alpha-Linolenic acid metabolism - Astur gentilis (Northern goshawk)
KEGG pathway agen00592
Organism: Astur gentilis (Northern goshawk) (Eukaryotes > Animals > Birds > Accipitriformes)
Genes are placed on KEGG's reference pathway by orthology. The organism may not use every step.
Only part of this genome's gene assignments is listed here.
Class: Metabolism > Lipid metabolism

Reactions:
* OPC8-CoA => trans-2-Enoyl-OPC8-CoA. OPC8-CoA + FAD <=> trans-2-Enoyl-OPC8-CoA + FADH2 (R07888, EC 1.3.3.6). Catalysed by acyl-CoA oxidase: ACOX3 (126037556), ACOX1 (126044034).
* 3-Oxo-OPC8-CoA => OPC6-CoA. OPC6-CoA + Acetyl-CoA <=> CoA + 3-Oxo-OPC8-CoA (R07891, EC 2.3.1.16). Catalysed by acetyl-CoA acyltransferase 1: ACAA1 (126037755).
* OPC6-CoA => trans-2-Enoyl-OPC6-CoA. OPC6-CoA + FAD <=> trans-2-Enoyl-OPC6-CoA + FADH2 (R07892, EC 1.3.3.6). Catalysed by acyl-CoA oxidase: ACOX3, ACOX1.
* 3-Oxo-OPC6-CoA => OPC4-CoA. OPC4-CoA + Acetyl-CoA <=> CoA + 3-Oxo-OPC6-CoA (R07895, EC 2.3.1.16). Catalysed by acetyl-CoA acyltransferase 1: ACAA1.
* OPC4-CoA => trans-2-Enoyl-OPC4-CoA. OPC4-CoA + FAD <=> trans-2-Enoyl-OPC4-CoA + FADH2 (R07896, EC 1.3.3.6). Catalysed by acyl-CoA oxidase: ACOX3, ACOX1.
* 3-Oxo-OPC4-CoA => (+)-7-Isojasmonic acid CoA. (+)-7-Isojasmonic acid CoA + Acetyl-CoA <=> CoA + 3-Oxo-OPC4-CoA (R07899, EC 2.3.1.16). Catalysed by acetyl-CoA acyltransferase 1: ACAA1.
* (9Z,12Z,15Z)-Octadecatrienoic acid => Stearidonic acid. (9Z,12Z,15Z)-Octadecatrienoic acid + Reduced acceptor + Oxygen <=> Stearidonic acid + Acceptor + 2 H2O (R07861, EC 1.14.19.-). Catalysed by acyl-CoA 6-desaturase (Delta-6 desaturase): 126046833.
* Phosphatidylcholine => (9Z,12Z,15Z)-Octadecatrienoic acid. Phosphatidylcholine + H2O <=> 1-Acyl-sn-glycero-3-phosphocholine + (9Z,12Z,15Z)-Octadecatrienoic acid (R07859, EC 3.1.1.4). Catalysed by secretory phospholipase A2: PLA2G10 (126034051), PROCA1 (126039638), PLA2G1B (126040221), PLA2G3 (126041108), PLA2G12B (126043120), PLA2G12A (126044708), 126045328, 126045331, 126048953; phospholipase B1, membrane-associated: PLB1 (126052689); cytosolic phospholipase A2: PLA2G4A (126042064), 126049241, 126049242, PLA2G4B (126049261), PLA2G4F (126049323), 126049324, 126049325, 126049326, 126049327, 126049517; calcium-independent phospholipase A2: PLA2G6 (126047740).
